One subsystem of EMBL GEMs Legionella jordanis BL 540, a genome-scale metabolic model of Legionella jordanis BL 540: 97 reactions and 38 genes.
The model file names no subsystems; reactions are grouped by the subsystem or pathway that their identifiers have in BiGG, VMH, KEGG or MetaCyc, so a group may be only a fragment of its pathway.

1. 1,2 diacylglycerol transport via flipping (periplasm to cytoplasm, n-C14:1)
   1,2-Diacyl-sn-glycerol (ditetradec-7-enoyl, n-C14:1) [periplasm] => 1,2-Diacyl-sn-glycerol (ditetradec-7-enoyl, n-C14:1) [cytosol]

2. 1,2 diacylglycerol transport via flipping (periplasm to cytoplasm, n-C16:1)
   1,2-Diacyl-sn-glycerol (dihexadec-9-enoyl, n-C16:1) [periplasm] => 1,2-Diacyl-sn-glycerol (dihexadec-9-enoyl, n-C16:1) [cytosol]

3. 1,2 diacylglycerol transport via flipping (periplasm to cytoplasm, n-C18:1)
   1,2-Diacyl-sn-glycerol (dioctadec-11-enoyl, n-C18:1) [periplasm] => 1,2-Diacyl-sn-glycerol (dioctadec-11-enoyl, n-C18:1) [cytosol]

4. 2-Acyl-sn-glycero-3-phosphoethanolamine (n-C16:1) transporter via facilitated diffusion (periplasm)
   2-Acyl-sn-glycero-3-phosphoethanolamine (n-C16:1) [periplasm] => 2-Acyl-sn-glycero-3-phosphoethanolamine (n-C16:1) [cytosol]

5. 2-Acyl-sn-glycero-3-phosphoglycerol (n-C12:0) transporter via facilitated diffusion (periplasm)
   2-Acyl-sn-glycero-3-phosphoglycerol (n-C12:0) [periplasm] => 2-Acyl-sn-glycero-3-phosphoglycerol (n-C12:0) [cytosol]

6. 2-Acyl-sn-glycero-3-phosphoglycerol (n-C14:0) transporter via facilitated diffusion (periplasm)
   2-Acyl-sn-glycero-3-phosphoglycerol (n-C14:0) [periplasm] => 2-Acyl-sn-glycero-3-phosphoglycerol (n-C14:0) [cytosol]

7. 2-Acyl-sn-glycero-3-phosphoglycerol (n-C14:1) transporter via facilitated diffusion (periplasm)
   2-Acyl-sn-glycero-3-phosphoglycerol (n-C14:1) [periplasm] => 2-Acyl-sn-glycero-3-phosphoglycerol (n-C14:1) [cytosol]

8. 2-Acyl-sn-glycero-3-phosphoglycerol (n-C16:0) transporter via facilitated diffusion (periplasm)
   2-Acyl-sn-glycero-3-phosphoglycerol (n-C16:0) [periplasm] => 2-Acyl-sn-glycero-3-phosphoglycerol (n-C16:0) [cytosol]

9. 2-Acyl-sn-glycero-3-phosphoglycerol (n-C16:1) transporter via facilitated diffusion (periplasm)
   2-Acyl-sn-glycero-3-phosphoglycerol (n-C16:1) [periplasm] => 2-Acyl-sn-glycero-3-phosphoglycerol (n-C16:1) [cytosol]

10. 2-Acyl-sn-glycero-3-phosphoglycerol (n-C18:0) transporter via facilitated diffusion (periplasm)
   2-Acyl-sn-glycero-3-phosphoglycerol (n-C18:0) [periplasm] => 2-Acyl-sn-glycero-3-phosphoglycerol (n-C18:0) [cytosol]

11. 4 hydroxyphenylacetate transport in via proton symport periplasm
   H+ [periplasm] + 4-Hydroxyphenylacetate [periplasm] => H+ [cytosol] + 4-Hydroxyphenylacetate [cytosol]
   Genes: WP_058470680.1

12. Adenine transport via proton symport (reversible) (periplasm)
   Adenine [periplasm] + H+ [periplasm] <=> Adenine [cytosol] + H+ [cytosol]
   Genes: WP_058471476.1

13. Aminoimidazole riboside facilitated transport periplasm
   Aminoimidazole-riboside [periplasm] <=> Aminoimidazole-riboside [cytosol]

14. D-alanyl-D-alanine (DalaDala) transport via ABC system (periplasm)
   ATP [cytosol] + H2O [cytosol] + D-Alanyl-D-alanine [periplasm] => ADP [cytosol] + D-Alanyl-D-alanine [cytosol] + H+ [cytosol] + Phosphate [cytosol]

15. L-arabinose transport via proton symport (periplasm)
   L-Arabinose [periplasm] + H+ [periplasm] <=> L-Arabinose [cytosol] + H+ [cytosol]
   Genes: WP_058470873.1

16. L-arginine transport out via proton antiport (cytoplasm to periplasm)
   L-Arginine [cytosol] + H+ [periplasm] => H+ [cytosol] + L-Arginine [periplasm]
   Genes: WP_058471547.1

17. Arsenite transporter via sodium antiport (periplasm)
   Arsenite [cytosol] + Sodium [periplasm] => Sodium [cytosol] + Arsenite [periplasm]

18. Arsenate reversible transport via symport (periplasm)
   H+ [periplasm] + Arsenate [periplasm] <=> Arsenate [cytosol] + H+ [cytosol]
   Genes: WP_058471638.1

19. Calcium transport via ABC system (periplasm), EC 3.6.3.8
   ATP [cytosol] + H2O [cytosol] + Calcium [periplasm] => ADP [cytosol] + Calcium [cytosol] + H+ [cytosol] + Phosphate [cytosol]
   Genes: WP_058472118.1

20. L-Cysteinylglycine (Cys-Gly) transport via ABC system (periplasm)
   ATP [cytosol] + H2O [cytosol] + Cys-Gly [periplasm] => ADP [cytosol] + Cys-Gly [cytosol] + H+ [cytosol] + Phosphate [cytosol]

21. CO2 transporter via diffusion (periplasm)
   CO2 [periplasm] <=> CO2 [cytosol]
   Genes: none (spontaneous)

22. L-carnitine transport via ABC system (periplasm)
   ATP [cytosol] + H2O [cytosol] + L-Carnitine [periplasm] => ADP [cytosol] + L-Carnitine [cytosol] + H+ [cytosol] + Phosphate [cytosol]

23. L-carnitine outward transport (H+ antiport)
   L-Carnitine [periplasm] + H+ [periplasm] <=> L-Carnitine [cytosol] + H+ [cytosol]
   Genes: WP_058471217.1 or WP_058471767.1

24. D-carnitine outward transport (H+ antiport)
   D-Carnitine [periplasm] + H+ [periplasm] <=> D-Carnitine [cytosol] + H+ [cytosol]
   Genes: WP_058471217.1 or WP_058471767.1

25. D-alanine transport in via proton symport (periplasm)
   D-Alanine [periplasm] + H+ [periplasm] => D-Alanine [cytosol] + H+ [cytosol]

26. Ethanol reversible transport via diffusion (periplasm)
   Ethanol [periplasm] <=> Ethanol [cytosol]
   Genes: none (spontaneous)

27. Fatty-acid--CoA ligase (isobutanoate transport via vectoral Co-A coupling)
   ATP [cytosol] + CoA [cytosol] + H+ [periplasm] + Isobutyrate [periplasm] => AMP [cytosol] + H+ [cytosol] + Diphosphate [cytosol] + Isobutyryl-CoA [cytosol]

28. Iron (II) transport via ABC system (GTP) (periplasm)
   GTP [cytosol] + H2O [cytosol] + Fe2+ [periplasm] => Fe2+ [cytosol] + GDP [cytosol] + H+ [cytosol] + Phosphate [cytosol]
   Genes: WP_058471582.1

29. Iron (III) transport via ABC system (GTP) (periplasm)
   GTP [cytosol] + H2O [cytosol] + Fe3+ [periplasm] => Fe3+ [cytosol] + GDP [cytosol] + H+ [cytosol] + Phosphate [cytosol]
   Genes: WP_058471582.1

30. Sn-glycerol-3-phosphocholine transport via ABC system (periplasm)
   ATP [cytosol] + H2O [cytosol] + Sn-Glycero-3-phosphocholine [periplasm] => ADP [cytosol] + Sn-Glycero-3-phosphocholine [cytosol] + H+ [cytosol] + Phosphate [cytosol]
   Genes: WP_058469821.1 and WP_058470797.1 and WP_058470798.1 and WP_058470799.1

31. Sn-glycerol-3-phosphoethanolamine transport via ABC system (periplasm)
   ATP [cytosol] + H2O [cytosol] + Sn-Glycero-3-phosphoethanolamine [periplasm] => ADP [cytosol] + Sn-Glycero-3-phosphoethanolamine [cytosol] + H+ [cytosol] + Phosphate [cytosol]
   Genes: WP_058469821.1 and WP_058470797.1 and WP_058470798.1 and WP_058470799.1

32. Sn-glycerol-3-phosphoglycerol transport via ABC system (periplasm)
   ATP [cytosol] + H2O [cytosol] + Glycerophosphoglycerol [periplasm] => ADP [cytosol] + Glycerophosphoglycerol [cytosol] + H+ [cytosol] + Phosphate [cytosol]
   Genes: WP_058469821.1 and WP_058470797.1 and WP_058470798.1 and WP_058470799.1

33. Sn-glycerol-3-phosphoethanolamine transport via ABC system (periplasm)
   ATP [cytosol] + H2O [cytosol] + Sn-Glycero-3-phospho-1-inositol [periplasm] => ADP [cytosol] + Sn-Glycero-3-phospho-1-inositol [cytosol] + H+ [cytosol] + Phosphate [cytosol]
   Genes: WP_058469821.1 and WP_058470797.1 and WP_058470798.1 and WP_058470799.1

34. Sn-glycerol-3-phosphoserine transport via ABC system (periplasm)
   ATP [cytosol] + H2O [cytosol] + Glycerophosphoserine [periplasm] => ADP [cytosol] + Glycerophosphoserine [cytosol] + H+ [cytosol] + Phosphate [cytosol]
   Genes: WP_058469821.1 and WP_058470797.1 and WP_058470798.1 and WP_058470799.1

35. D-galactose transport in via proton symport (periplasm)
   D-Galactose [periplasm] + H+ [periplasm] => D-Galactose [cytosol] + H+ [cytosol]
   Genes: WP_058470873.1

36. D-glucose transport in via proton symport (periplasm)
   D-Glucose [periplasm] + H+ [periplasm] => D-Glucose [cytosol] + H+ [cytosol]
   Genes: WP_058470873.1

37. Sn-Glycerol 2-phosphate transport via ABC system (periplasm)
   ATP [cytosol] + H2O [cytosol] + Glycerol 2-phosphate [periplasm] => ADP [cytosol] + Glycerol 2-phosphate [cytosol] + H+ [cytosol] + Phosphate [cytosol]
   Genes: WP_058469821.1 and WP_058470797.1 and WP_058470798.1 and WP_058470799.1

38. Sn-Glycerol 3-phosphate transport via ABC system (periplasm), EC 3.6.3.20
   ATP [cytosol] + H2O [cytosol] + Glycerol 3-phosphate [periplasm] => ADP [cytosol] + Glycerol 3-phosphate [cytosol] + H+ [cytosol] + Phosphate [cytosol]
   Genes: WP_058469821.1 and WP_058470797.1 and WP_058470798.1 and WP_058470799.1

39. D-glycerate transport via proton symport, reversible (periplasm)
   (R)-Glycerate [periplasm] + H+ [periplasm] <=> (R)-Glycerate [cytosol] + H+ [cytosol]
   Genes: WP_058472178.1 or WP_082647140.1

40. Glycerol transport via channel (periplasm)
   Glycerol [cytosol] <=> Glycerol [periplasm]
   Genes: none (spontaneous)

41. Glutathione export via ABC system (cytoplasm to periplasm)
   ATP [cytosol] + Reduced glutathione [cytosol] + H2O [cytosol] => ADP [cytosol] + H+ [cytosol] + Phosphate [cytosol] + Reduced glutathione [periplasm]

42. Guanine transport via diffusion (periplasm)
   Guanine [periplasm] <=> Guanine [cytosol]
   Genes: WP_058471463.1

43. H2O transport via diffusion (periplasm)
   H2O [periplasm] <=> H2O [cytosol]
   Genes: none (spontaneous)

44. H2s transport (periplasm)
   Hydrogen sulfide [cytosol] => Hydrogen sulfide [periplasm]
   Genes: none (spontaneous)

45. H+/K+ gastric/non-gastric P-ATPase and ABC ATPase (periplasm), EC 3.6.3.12
   ATP [cytosol] + H2O [cytosol] + Potassium [periplasm] => ADP [cytosol] + Potassium [cytosol] + Phosphate [cytosol] + H+ [periplasm]
   Genes: WP_058471967.1 and WP_058471968.1 and WP_058472268.1

46. KDO(2)-lipid IV A transport via ABC system (periplasm)
   ATP [cytosol] + H2O [cytosol] + KDO(2)-lipid IV(A) [cytosol] => ADP [cytosol] + H+ [cytosol] + Phosphate [cytosol] + KDO(2)-lipid IV(A) [periplasm]
   Genes: WP_058470497.1 or WP_064108383.1

47. Methanol reversible transport via diffusion (periplasm)
   Methanol [periplasm] <=> Methanol [cytosol]
   Genes: none (spontaneous)

48. Oxalate:Formate antiporter (periplasm)
   Formate [cytosol] + Oxalate [periplasm] <=> Oxalate [cytosol] + Formate [periplasm]

49. Phosphatidate transport via ABC system (n-C12:0, periplasm)
   ATP [cytosol] + H2O [cytosol] + 1,2-didodecanoyl-sn-glycerol 3-phosphate [cytosol] => ADP [cytosol] + H+ [cytosol] + Phosphate [cytosol] + 1,2-didodecanoyl-sn-glycerol 3-phosphate [periplasm]
   Genes: WP_058470497.1 or WP_064108383.1

50. Phosphatidate transport via ABC system (n-C14:0, periplasm)
   ATP [cytosol] + H2O [cytosol] + 1,2-ditetradecanoyl-sn-glycerol 3-phosphate [cytosol] => ADP [cytosol] + H+ [cytosol] + Phosphate [cytosol] + 1,2-ditetradecanoyl-sn-glycerol 3-phosphate [periplasm]
   Genes: WP_058470497.1 or WP_064108383.1

51. Phosphatidate transport via ABC system (n-C14:1, periplasm)
   ATP [cytosol] + H2O [cytosol] + 1,2-ditetradec-7-enoyl-sn-glycerol 3-phosphate [cytosol] => ADP [cytosol] + H+ [cytosol] + Phosphate [cytosol] + 1,2-ditetradec-7-enoyl-sn-glycerol 3-phosphate [periplasm]
   Genes: WP_058470497.1 or WP_064108383.1

52. Phosphatidate transport via ABC system (n-C16:0, periplasm)
   ATP [cytosol] + H2O [cytosol] + 1,2-dihexadecanoyl-sn-glycerol 3-phosphate [cytosol] => ADP [cytosol] + H+ [cytosol] + Phosphate [cytosol] + 1,2-dihexadecanoyl-sn-glycerol 3-phosphate [periplasm]
   Genes: WP_058470497.1 or WP_064108383.1

53. Phosphatidate transport via ABC system (n-C16:1, periplasm)
   ATP [cytosol] + H2O [cytosol] + 1,2-dihexadec-9-enoyl-sn-glycerol 3-phosphate [cytosol] => ADP [cytosol] + H+ [cytosol] + Phosphate [cytosol] + 1,2-dihexadec-9-enoyl-sn-glycerol 3-phosphate [periplasm]
   Genes: WP_058470497.1 or WP_064108383.1

54. Phosphatidate transport via ABC system (n-C18:0, periplasm)
   ATP [cytosol] + H2O [cytosol] + 1,2-dioctadecanoyl-sn-glycerol 3-phosphate [cytosol] => ADP [cytosol] + H+ [cytosol] + Phosphate [cytosol] + 1,2-dioctadecanoyl-sn-glycerol 3-phosphate [periplasm]
   Genes: WP_058470497.1 or WP_064108383.1

55. Phosphatidate transport via ABC system (n-C18:1, periplasm)
   ATP [cytosol] + H2O [cytosol] + 1,2-dioctadec-11-enoyl-sn-glycerol 3-phosphate [cytosol] => ADP [cytosol] + H+ [cytosol] + Phosphate [cytosol] + 1,2-dioctadec-11-enoyl-sn-glycerol 3-phosphate [periplasm]
   Genes: WP_058470497.1 or WP_064108383.1

56. Phosphatidylethanolamine transport via ABC system (n-C12:0, periplasm)
   ATP [cytosol] + H2O [cytosol] + Phosphatidylethanolamine (didodecanoyl, n-C12:0) [cytosol] => ADP [cytosol] + H+ [cytosol] + Phosphate [cytosol] + Phosphatidylethanolamine (didodecanoyl, n-C12:0) [periplasm]
   Genes: WP_058470497.1 or WP_064108383.1

57. Phosphatidylethanolamine transport via ABC system (n-C14:0, periplasm)
   ATP [cytosol] + H2O [cytosol] + Phosphatidylethanolamine (ditetradecanoyl, n-C14:0) [cytosol] => ADP [cytosol] + H+ [cytosol] + Phosphate [cytosol] + Phosphatidylethanolamine (ditetradecanoyl, n-C14:0) [periplasm]
   Genes: WP_058470497.1 or WP_064108383.1

58. Phosphatidylethanolamine transport via ABC system (n-C14:1, periplasm)
   ATP [cytosol] + H2O [cytosol] + Phosphatidylethanolamine (ditetradec-7-enoyl, n-C14:1) [cytosol] => ADP [cytosol] + H+ [cytosol] + Phosphate [cytosol] + Phosphatidylethanolamine (ditetradec-7-enoyl, n-C14:1) [periplasm]
   Genes: WP_058470497.1 or WP_064108383.1

59. Phosphatidylethanolamine transport via ABC system (n-C16:0, periplasm)
   ATP [cytosol] + H2O [cytosol] + Phosphatidylethanolamine (dihexadecanoyl, n-C16:0) [cytosol] => ADP [cytosol] + H+ [cytosol] + Phosphate [cytosol] + Phosphatidylethanolamine (dihexadecanoyl, n-C16:0) [periplasm]
   Genes: WP_058470497.1 or WP_064108383.1

60. Phosphatidylethanolamine transport via ABC system (n-C16:1, periplasm)
   ATP [cytosol] + H2O [cytosol] + Phosphatidylethanolamine (dihexadec-9enoyl, n-C16:1) [cytosol] => ADP [cytosol] + H+ [cytosol] + Phosphate [cytosol] + Phosphatidylethanolamine (dihexadec-9enoyl, n-C16:1) [periplasm]
   Genes: WP_058470497.1 or WP_064108383.1

61. Phosphatidylethanolamine transport via ABC system (n-C18:0, periplasm)
   ATP [cytosol] + H2O [cytosol] + Phosphatidylethanolamine (dioctadecanoyl, n-C18:0) [cytosol] => ADP [cytosol] + H+ [cytosol] + Phosphate [cytosol] + Phosphatidylethanolamine (dioctadecanoyl, n-C18:0) [periplasm]
   Genes: WP_058470497.1 or WP_064108383.1

62. Phosphatidylethanolamine transport via ABC system (n-C18:1, periplasm)
   ATP [cytosol] + H2O [cytosol] + Phosphatidylethanolamine (dioctadec-11-enoyl, n-C18:1) [cytosol] => ADP [cytosol] + H+ [cytosol] + Phosphate [cytosol] + Phosphatidylethanolamine (dioctadec-11-enoyl, n-C18:1) [periplasm]
   Genes: WP_058470497.1 or WP_064108383.1

63. Phosphatidylglycerol transport via ABC system (n-C12:0, periplasm)
   ATP [cytosol] + H2O [cytosol] + Phosphatidylglycerol (didodecanoyl, n-C12:0) [cytosol] => ADP [cytosol] + H+ [cytosol] + Phosphate [cytosol] + Phosphatidylglycerol (didodecanoyl, n-C12:0) [periplasm]
   Genes: WP_058470497.1 or WP_064108383.1

64. Phosphatidylglycerol transport via ABC system (n-C14:0, periplasm)
   ATP [cytosol] + H2O [cytosol] + Phosphatidylglycerol (ditetradecanoyl, n-C14:0) [cytosol] => ADP [cytosol] + H+ [cytosol] + Phosphate [cytosol] + Phosphatidylglycerol (ditetradecanoyl, n-C14:0) [periplasm]
   Genes: WP_058470497.1 or WP_064108383.1

65. Phosphatidylglycerol transport via ABC system (n-C14:1, periplasm)
   ATP [cytosol] + H2O [cytosol] + Phosphatidylglycerol (ditetradec-7-enoyl, n-C14:1) [cytosol] => ADP [cytosol] + H+ [cytosol] + Phosphate [cytosol] + Phosphatidylglycerol (ditetradec-7-enoyl, n-C14:1) [periplasm]
   Genes: WP_058470497.1 or WP_064108383.1

66. Phosphatidylglycerol transport via ABC system (n-C16:0, periplasm)
   ATP [cytosol] + H2O [cytosol] + Phosphatidylglycerol (dihexadecanoyl, n-C16:0) [cytosol] => ADP [cytosol] + H+ [cytosol] + Phosphate [cytosol] + Phosphatidylglycerol (dihexadecanoyl, n-C16:0) [periplasm]
   Genes: WP_058470497.1 or WP_064108383.1

67. Phosphatidylglycerol transport via ABC system (n-C16:1, periplasm)
   ATP [cytosol] + H2O [cytosol] + Phosphatidylglycerol (dihexadec-9-enoyl, n-C16:1) [cytosol] => ADP [cytosol] + H+ [cytosol] + Phosphate [cytosol] + Phosphatidylglycerol (dihexadec-9-enoyl, n-C16:1) [periplasm]
   Genes: WP_058470497.1 or WP_064108383.1

68. Phosphatidylglycerol transport via ABC system (n-C18:0, periplasm)
   ATP [cytosol] + H2O [cytosol] + Phosphatidylglycerol (dioctadecanoyl, n-C18:0) [cytosol] => ADP [cytosol] + H+ [cytosol] + Phosphate [cytosol] + Phosphatidylglycerol (dioctadecanoyl, n-C18:0) [periplasm]
   Genes: WP_058470497.1 or WP_064108383.1

69. Phosphatidylglycerol transport via ABC system (n-C18:1, periplasm)
   ATP [cytosol] + H2O [cytosol] + Phosphatidylglycerol (dioctadec-11-enoyl, n-C18:1) [cytosol] => ADP [cytosol] + H+ [cytosol] + Phosphate [cytosol] + Phosphatidylglycerol (dioctadec-11-enoyl, n-C18:1) [periplasm]
   Genes: WP_058470497.1 or WP_064108383.1

70. Phosphatidylglycerophosphate transport via ABC system (n-C12:0, periplasm)
   ATP [cytosol] + H2O [cytosol] + Phosphatidylglycerophosphate (didodecanoyl, n-C12:0) [cytosol] => ADP [cytosol] + H+ [cytosol] + Phosphate [cytosol] + Phosphatidylglycerophosphate (didodecanoyl, n-C12:0) [periplasm]
   Genes: WP_058470497.1 or WP_064108383.1

71. Phosphatidylglycerophosphate transport via ABC system (n-C14:0, periplasm)
   ATP [cytosol] + H2O [cytosol] + Phosphatidylglycerophosphate (ditetradecanoyl, n-C14:0) [cytosol] => ADP [cytosol] + H+ [cytosol] + Phosphate [cytosol] + Phosphatidylglycerophosphate (ditetradecanoyl, n-C14:0) [periplasm]
   Genes: WP_058470497.1 or WP_064108383.1

72. Phosphatidylglycerophosphate transport via ABC system (n-C14:1, periplasm)
   ATP [cytosol] + H2O [cytosol] + Phosphatidylglycerophosphate (ditetradec-7-enoyl, n-C14:1) [cytosol] => ADP [cytosol] + H+ [cytosol] + Phosphate [cytosol] + Phosphatidylglycerophosphate (ditetradec-7-enoyl, n-C14:1) [periplasm]
   Genes: WP_058470497.1 or WP_064108383.1

73. Phosphatidylglycerophosphate transport via ABC system (n-C16:0, periplasm)
   ATP [cytosol] + H2O [cytosol] + Phosphatidylglycerophosphate (dihexadecanoyl, n-C16:0) [cytosol] => ADP [cytosol] + H+ [cytosol] + Phosphate [cytosol] + Phosphatidylglycerophosphate (dihexadecanoyl, n-C16:0) [periplasm]
   Genes: WP_058470497.1 or WP_064108383.1

74. Phosphatidylglycerophosphate transport via ABC system (n-C16:1, periplasm)
   ATP [cytosol] + H2O [cytosol] + Phosphatidylglycerophosphate (dihexadec-9-enoyl, n-C16:1) [cytosol] => ADP [cytosol] + H+ [cytosol] + Phosphate [cytosol] + Phosphatidylglycerophosphate (dihexadec-9-enoyl, n-C16:1) [periplasm]
   Genes: WP_058470497.1 or WP_064108383.1

75. Phosphatidylglycerophosphate transport via ABC system (n-C18:0, periplasm)
   ATP [cytosol] + H2O [cytosol] + Phosphatidylglycerophosphate (dioctadecanoyl, n-C18:0) [cytosol] => ADP [cytosol] + H+ [cytosol] + Phosphate [cytosol] + Phosphatidylglycerophosphate (dioctadecanoyl, n-C18:0) [periplasm]
   Genes: WP_058470497.1 or WP_064108383.1

76. Phosphatidylglycerophosphate transport via ABC system (n-C18:1, periplasm)
   ATP [cytosol] + H2O [cytosol] + Phosphatidylglycerophosphate (dioctadec-11-enoyl, n-C18:1) [cytosol] => ADP [cytosol] + H+ [cytosol] + Phosphate [cytosol] + Phosphatidylglycerophosphate (dioctadec-11-enoyl, n-C18:1) [periplasm]
   Genes: WP_058470497.1 or WP_064108383.1

77. H+/Propionate symporter (periplasm)
   H+ [periplasm] + Propionate (n-C3:0) [periplasm] => H+ [cytosol] + Propionate (n-C3:0) [cytosol]

78. L-Prolinylglycine (Pro-Gly) transport via ABC system (periplasm)
   ATP [cytosol] + H2O [cytosol] + L-Prolinylglycine [periplasm] => ADP [cytosol] + H+ [cytosol] + Phosphate [cytosol] + L-Prolinylglycine [cytosol]

79. L-proline reversible transport via proton symport (periplasm)
   H+ [periplasm] + L-Proline [periplasm] <=> H+ [cytosol] + L-Proline [cytosol]
   Genes: WP_058471217.1 or WP_058471767.1

80. Putrescine transport via ABC system (periplasm), EC 3.6.3.31
   ATP [cytosol] + H2O [cytosol] + Putrescine [periplasm] => ADP [cytosol] + H+ [cytosol] + Phosphate [cytosol] + Putrescine [cytosol]
   Genes: WP_058469719.1 and WP_058469720.1 and WP_058469721.1 and WP_058469868.1

81. L-serine reversible transport via proton symport (periplasm)
   H+ [periplasm] + L-Serine [periplasm] <=> H+ [cytosol] + L-Serine [cytosol]
   Genes: WP_058470859.1

82. Spermidine transport via ABC system (periplasm), EC 3.6.3.31
   ATP [cytosol] + H2O [cytosol] + Spermidine [periplasm] => ADP [cytosol] + H+ [cytosol] + Phosphate [cytosol] + Spermidine [cytosol]
   Genes: WP_058469719.1 and WP_058469720.1 and WP_058469721.1 and WP_058469868.1

83. L-tyrosine reversible transport via proton symport (periplasm)
   H+ [periplasm] + L-Tyrosine [periplasm] <=> H+ [cytosol] + L-Tyrosine [cytosol]
   Genes: WP_058470677.1 or WP_058470678.1

84. UHBZ1t LPAREN pp RPAREN
   H+ [periplasm] + 4-Hydroxybenzoate [periplasm] <=> 4-Hydroxybenzoate [cytosol] + H+ [cytosol]

85. Vanillateproton symport transport
   H+ [periplasm] + Vanillate [periplasm] <=> H+ [cytosol] + Vanillate [cytosol]
   Genes: WP_058469749.1

86. Xanthine transport in via proton symport (periplasm)
   H+ [periplasm] + Xanthine [periplasm] => H+ [cytosol] + Xanthine [cytosol]
   Genes: WP_058471463.1

87. Xanthine reversible transport (periplasm)
   Xanthine [periplasm] <=> Xanthine [cytosol]

88. 4-aminobutyrate transport in via proton symport (periplasm)
   4-Aminobutanoate [periplasm] + H+ [periplasm] => 4-Aminobutanoate [cytosol] + H+ [cytosol]

89. 4-aminobutyrate/glutamate antiport (periplasm)
   4-Aminobutanoate [cytosol] + L-Glutamate [periplasm] <=> L-Glutamate [cytosol] + 4-Aminobutanoate [periplasm]
   Genes: WP_058471838.1

90. L-cysteine uptake via ABC system (periplasm), EC 3.6.3.21
   ATP [cytosol] + H2O [cytosol] + L-Cysteine [periplasm] => ADP [cytosol] + L-Cysteine [cytosol] + H+ [cytosol] + Phosphate [cytosol]

91. L-cysteine export via facilitated transport
   L-Cysteine [cytosol] => L-Cysteine [periplasm]
   Genes: WP_058471067.1

92. D-arabinose transport via proton symport (periplasm)
   H+ [periplasm] + D Arabinose [periplasm] => H+ [cytosol] + D Arabinose [cytosol]
   Genes: WP_058470460.1 or WP_058470873.1

93. D-arabinose transport via proton antiport (periplasm)
   H+ [periplasm] + D Arabinose [cytosol] => H+ [cytosol] + D Arabinose [periplasm]

94. Indole transport via proton symport, irreversible (periplasm)
   H+ [cytosol] + Indole [cytosol] => H+ [periplasm] + Indole [periplasm]
   Genes: WP_058470036.1 or WP_058471958.1 or (WP_058470035.1 and WP_058471958.1) or (WP_058471958.1 and WP_082647155.1) or (WP_058470035.1 and WP_058470487.1 and WP_058471958.1) or (WP_058470487.1 and WP_058471958.1 and WP_082647155.1)

95. Indole transport via proton symport, reversible (periplasm)
   H+ [periplasm] + Indole [periplasm] <=> H+ [cytosol] + Indole [cytosol]

96. L-lysine transport in via proton symport (periplasm)
   H+ [periplasm] + L-Lysine [periplasm] => H+ [cytosol] + L-Lysine [cytosol]
   Genes: WP_058471188.1

97. L-lysine transport out via proton antiport (cytoplasm to periplasm)
   L-Lysine [cytosol] + H+ [periplasm] => H+ [cytosol] + L-Lysine [periplasm]
   Genes: WP_058471547.1

Genes: WP_058470680.1, WP_058471476.1, WP_058470873.1, WP_058471547.1, WP_058471638.1, WP_058472118.1, WP_058471217.1, WP_058471767.1, WP_058471067.1, WP_058470460.1, WP_058471582.1, WP_058469821.1, WP_058470797.1, WP_058470798.1, WP_058470799.1, WP_058471838.1, WP_058472178.1, WP_082647140.1, WP_058471463.1, WP_058471967.1, WP_058471968.1, WP_058472268.1, WP_058470036.1, WP_058471958.1, WP_058470035.1, WP_082647155.1, WP_058470487.1, WP_058470497.1, WP_064108383.1, WP_058471188.1, WP_058469719.1, WP_058469720.1, WP_058469721.1, WP_058469868.1, WP_058470859.1, WP_058470677.1, WP_058470678.1, WP_058469749.1

Subsystem: Transport, Inner Membrane